Gut microbiome atlas model msp_1037: Polyketide sugar unit biosynthesis
Organism: unclassified Clostridiales 2 (metagenomic species pangenome msp_1037)
3 reactions.
The model file names no subsystems; reactions are grouped by the subsystem or pathway that their identifiers have in BiGG, VMH, KEGG or MetaCyc, so a group may be only a fragment of its pathway.

- 2-Oxoglutarate + dTDP-4-amino-4,6-dideoxy-D-glucose → L-Glutamate + dTDP-4-oxo-6-deoxy-D-glucose in the cytosol. dTDP-4-amino-4,6-dideoxy-D-glucose:2-oxoglutarate aminotransferase (EC 2.6.1.33), no gene assigned.
- 2-Oxoglutarate + dTDP-3-amino-3,4,6-trideoxy-D-glucose → L-Glutamate + dTDP-3-oxo-4,6-dideoxy-D-glucose in the cytosol. rxn04288 (EC 2.6.1.-), no gene assigned.
- NADPH + H+ + dTDP-3,4-dioxo-2,6-dideoxy-D-glucose ⇌ NADP + dTDP-4-oxo-2,6-dideoxy-D-glucose in the cytosol. dTDP-4-oxo-2,6-dideoxy-D-glucose:NADP+ 3-oxidoreductase (EC 1.1.1.-), no gene assigned.